# Peptidoglycan biosynthesis - Ottowia testudinis
KEGG pathway otd00550
Organism: Ottowia testudinis (Prokaryotes > Bacteria > Betaproteobacteria > Ottowia)
The steps and any description are KEGG's general ones. This genome's genes are matched to them by orthology.
Class: Metabolism > Glycan biosynthesis and metabolism

Reactions:
UDP-N-acetyl-alpha-D-glucosamine => UDP-N-acetyl-3-(1-carboxyvinyl)-D-glucosamine. Phosphoenolpyruvate + UDP-N-acetyl-alpha-D-glucosamine <=> UDP-N-acetyl-3-(1-carboxyvinyl)-D-glucosamine + Orthophosphate (R00660, EC 2.5.1.7). Catalysed by UDP-N-acetylglucosamine 1-carboxyvinyltransferase: murA (J1M35_03915).
UDP-N-acetyl-3-(1-carboxyvinyl)-D-glucosamine => UDP-N-acetylmuramate. UDP-N-acetylmuramate + NAD+ <=> UDP-N-acetyl-3-(1-carboxyvinyl)-D-glucosamine + NADH + H+ (R03191, EC 1.3.1.98). Catalysed by UDP-N-acetylmuramate dehydrogenase: murB (J1M35_07710).
UDP-N-acetylmuramate => UDP-N-acetylmuramoyl-L-alanine. ATP + UDP-N-acetylmuramate + L-Alanine <=> ADP + Orthophosphate + UDP-N-acetylmuramoyl-L-alanine (R03193, EC 6.3.2.8). Catalysed by UDP-N-acetylmuramate--alanine ligase: J1M35_17760.
UDP-N-acetylmuramoyl-L-alanine => UDP-N-acetylmuramoyl-L-alanyl-D-glutamate. ATP + UDP-N-acetylmuramoyl-L-alanine + D-Glutamate <=> ADP + Orthophosphate + UDP-N-acetylmuramoyl-L-alanyl-D-glutamate (R02783, EC 6.3.2.9). Catalysed by UDP-N-acetylmuramoylalanine--D-glutamate ligase: J1M35_17775.
UDP-N-acetylmuramoyl-L-alanyl-gamma-D-glutamyl-L-lysine + D-Alanyl-D-alanine => UDPMurNAc(oyl-L-Ala-D-gamma-Glu-L-Lys-D-Ala-D-Ala). ATP + UDP-N-acetylmuramoyl-L-alanyl-gamma-D-glutamyl-L-lysine + D-Alanyl-D-alanine <=> ADP + Orthophosphate + UDPMurNAc(oyl-L-Ala-D-gamma-Glu-L-Lys-D-Ala-D-Ala) (R04573, EC 6.3.2.10). Catalysed by UDP-N-acetylmuramoyl-tripeptide--D-alanyl-D-alanine ligase: murF (J1M35_17785).
UDPMurNAc(oyl-L-Ala-D-gamma-Glu-L-Lys-D-Ala-D-Ala) + di-trans,poly-cis-Undecaprenyl phosphate => MurAc(oyl-L-Ala-D-gamma-Glu-L-Lys-D-Ala-D-Ala)-diphospho-undecaprenol. UDPMurNAc(oyl-L-Ala-D-gamma-Glu-L-Lys-D-Ala-D-Ala) + di-trans,poly-cis-Undecaprenyl phosphate <=> UMP + MurAc(oyl-L-Ala-D-gamma-Glu-L-Lys-D-Ala-D-Ala)-diphospho-undecaprenol (R05629, EC 2.7.8.13). Catalysed by phospho-N-acetylmuramoyl-pentapeptide-transferase: J1M35_17780.
MurAc(oyl-L-Ala-D-gamma-Glu-L-Lys-D-Ala-D-Ala)-diphospho-undecaprenol => Undecaprenyl-diphospho-N-acetylmuramoyl-(N-acetylglucosamine)-L-alanyl-gamma-D-glutamyl-L-lysyl-D-alanyl-D-alanine. MurAc(oyl-L-Ala-D-gamma-Glu-L-Lys-D-Ala-D-Ala)-diphospho-undecaprenol + UDP-N-acetyl-alpha-D-glucosamine <=> Undecaprenyl-diphospho-N-acetylmuramoyl-(N-acetylglucosamine)-L-alanyl-gamma-D-glutamyl-L-lysyl-D-alanyl-D-alanine + UDP (R05662, EC 2.4.1.227). Catalysed by UDP-N-acetylglucosamine--N-acetylmuramyl-(pentapeptide) pyrophosphoryl-undecaprenol N-acetylglucosamine transferase: murG (J1M35_17765).
UDP-N-acetylmuramoyl-L-alanyl-D-glutamate => UDP-N-acetylmuramoyl-L-alanyl-gamma-D-glutamyl-meso-2,6-diaminopimelate. ATP + UDP-N-acetylmuramoyl-L-alanyl-D-glutamate + meso-2,6-Diaminoheptanedioate <=> ADP + Orthophosphate + UDP-N-acetylmuramoyl-L-alanyl-gamma-D-glutamyl-meso-2,6-diaminopimelate (R02788, EC 6.3.2.13). Catalysed by UDP-N-acetylmuramoyl-L-alanyl-D-glutamate--2,6-diaminopimelate ligase: J1M35_17790.
UDP-N-acetylmuramoyl-L-alanyl-gamma-D-glutamyl-meso-2,6-diaminopimelate + D-Alanyl-D-alanine => UDP-N-acetylmuramoyl-L-alanyl-D-glutamyl-6-carboxy-L-lysyl-D-alanyl-D-alanine. ATP + UDP-N-acetylmuramoyl-L-alanyl-gamma-D-glutamyl-meso-2,6-diaminopimelate + D-Alanyl-D-alanine <=> ADP + Orthophosphate + UDP-N-acetylmuramoyl-L-alanyl-D-glutamyl-6-carboxy-L-lysyl-D-alanyl-D-alanine (R04617, EC 6.3.2.10). Catalysed by UDP-N-acetylmuramoyl-tripeptide--D-alanyl-D-alanine ligase: murF.
UDP-N-acetylmuramoyl-L-alanyl-D-glutamyl-6-carboxy-L-lysyl-D-alanyl-D-alanine + di-trans,poly-cis-Undecaprenyl phosphate => Undecaprenyl-diphospho-N-acetylmuramoyl-L-alanyl-D-glutamyl-meso-2,6-diaminopimeloyl-D-alanyl-D-alanine. UDP-N-acetylmuramoyl-L-alanyl-D-glutamyl-6-carboxy-L-lysyl-D-alanyl-D-alanine + di-trans,poly-cis-Undecaprenyl phosphate <=> UMP + Undecaprenyl-diphospho-N-acetylmuramoyl-L-alanyl-D-glutamyl-meso-2,6-diaminopimeloyl-D-alanyl-D-alanine (R05630, EC 2.7.8.13). Catalysed by phospho-N-acetylmuramoyl-pentapeptide-transferase: J1M35_17780.
Undecaprenyl-diphospho-N-acetylmuramoyl-L-alanyl-D-glutamyl-meso-2,6-diaminopimeloyl-D-alanyl-D-alanine => Undecaprenyl-diphospho-N-acetylmuramoyl-(N-acetylglucosamine)-L-alanyl-D-glutamyl-meso-2,6-diaminopimeloyl-D-alanyl-D-alanine. Undecaprenyl-diphospho-N-acetylmuramoyl-L-alanyl-D-glutamyl-meso-2,6-diaminopimeloyl-D-alanyl-D-alanine + UDP-N-acetyl-alpha-D-glucosamine <=> Undecaprenyl-diphospho-N-acetylmuramoyl-(N-acetylglucosamine)-L-alanyl-D-glutamyl-meso-2,6-diaminopimeloyl-D-alanyl-D-alanine + UDP (R05032, EC 2.4.1.227). Catalysed by UDP-N-acetylglucosamine--N-acetylmuramyl-(pentapeptide) pyrophosphoryl-undecaprenol N-acetylglucosamine transferase: murG.
UDP-N-acetyl-3-(1-carboxyvinyl)-D-glucosamine => UDP-N-acetylmuramate. UDP-N-acetylmuramate + NADP+ <=> UDP-N-acetyl-3-(1-carboxyvinyl)-D-glucosamine + NADPH + H+ (R03192, EC 1.3.1.98). Catalysed by UDP-N-acetylmuramate dehydrogenase: murB.
D-Alanine <=> D-Alanyl-D-alanine. ATP + 2 D-Alanine <=> ADP + Orthophosphate + D-Alanyl-D-alanine (R01150, EC 6.3.2.4). Catalysed by D-alanine-D-alanine ligase: J1M35_17755.
trans,trans-Farnesyl diphosphate => di-trans,poly-cis-Undecaprenyl diphosphate. trans,trans-Farnesyl diphosphate + 8 Isopentenyl diphosphate <=> di-trans,poly-cis-Undecaprenyl diphosphate + 8 Diphosphate (R06447, EC 2.5.1.31). Catalysed by undecaprenyl diphosphate synthase: uppS (J1M35_05890).
di-trans,poly-cis-Undecaprenyl diphosphate => di-trans,poly-cis-Undecaprenyl phosphate. di-trans,poly-cis-Undecaprenyl diphosphate + H2O <=> di-trans,poly-cis-Undecaprenyl phosphate + Orthophosphate (R05627, EC 3.6.1.27). Catalysed by undecaprenyl-diphosphatase: J1M35_12365; undecaprenyl-diphosphatase: J1M35_01545.

Other genes on the map:
mtgA (J1M35_17725): monofunctional biosynthetic peptidoglycan transglycosylase [K03814; EC 2.4.99.28]
J1M35_17125: penicillin-binding protein 1A [K05366; EC 2.4.99.28, 3.4.16.4]
ftsW (J1M35_17770): putative lipid II flippase FtsW [K03588; EC 2.4.99.28]
rodA (J1M35_17705): rod shape-determining protein RodA [K05837; EC 2.4.99.28]
mrdA (J1M35_19550): penicillin-binding protein 2 [K05515; EC 3.4.16.4]
J1M35_17795: penicillin-binding protein 2 [K03587; EC 3.4.16.4]
J1M35_19945: D-alanyl-D-alanine carboxypeptidase [K07258; EC 3.4.16.4]
dacB (J1M35_00145): D-alanyl-D-alanine carboxypeptidase/D-alanyl-D-alanine-endopeptidase [K07259; EC 3.4.16.4, 3.4.21.-]
J1M35_02870: D-alanyl-D-alanine carboxypeptidase [K07259; EC 3.4.16.4, 3.4.21.-]
